One carbon pool by folate - Aspergillus chevalieri
KEGG pathway ache00670
Organism: Aspergillus chevalieri (Eukaryotes > Fungi > Ascomycetes > Eurotiomycetes)
The steps and any description are KEGG's general ones. This genome's genes are matched to them by orthology.
Only part of this genome's gene assignments is listed here.
Class: Metabolism > Metabolism of cofactors and vitamins

[C1-unit interconversion, eukaryotes (module M00141, complete in this genome)]
1. Tetrahydrofolate <=> 5,10-Methylenetetrahydrofolate. 5,10-Methylenetetrahydrofolate + Glycine + H2O <=> Tetrahydrofolate + L-Serine (R00945, EC 2.1.2.1). Catalysed by glycine hydroxymethyltransferase: SHM2 (ACHE_20882A), SHM1 (ACHE_50324S).
2. 5,10-Methylenetetrahydrofolate <=> 5,10-Methenyltetrahydrofolate. 5,10-Methylenetetrahydrofolate + NADP+ <=> 5,10-Methenyltetrahydrofolate + NADPH (R01220, EC 1.5.1.5). Catalysed by methylenetetrahydrofolate dehydrogenase (NADP+) / methenyltetrahydrofolate cyclohydrolase / formyltetrahydrofolate synthetase: ADE3 (ACHE_70059A). Alternatively: 5,10-Methylenetetrahydrofolate + NAD+ <=> 5,10-Methenyltetrahydrofolate + NADH (R01218, EC 1.5.1.15). Catalysed by methylenetetrahydrofolate dehydrogenase (NAD+): MTD1 (ACHE_31215S).
3. 5,10-Methenyltetrahydrofolate <=> 10-Formyltetrahydrofolate. 5,10-Methenyltetrahydrofolate + H2O <=> 10-Formyltetrahydrofolate + H+ (R01655, EC 3.5.4.9). Catalysed by methylenetetrahydrofolate dehydrogenase (NADP+) / methenyltetrahydrofolate cyclohydrolase / formyltetrahydrofolate synthetase: ADE3.
4. 10-Formyltetrahydrofolate <=> Tetrahydrofolate. Tetrahydrofolate + Formate + ATP <=> ADP + Orthophosphate + 10-Formyltetrahydrofolate (R00943, EC 6.3.4.3). Catalysed by methylenetetrahydrofolate dehydrogenase (NADP+) / methenyltetrahydrofolate cyclohydrolase / formyltetrahydrofolate synthetase: ADE3.

[Methionine degradation (module M00035, complete in this genome)]
1. L-Methionine => S-Adenosyl-L-methionine. Orthophosphate + Diphosphate + S-Adenosyl-L-methionine <=> ATP + L-Methionine + H2O (R00177, EC 2.5.1.6). Catalysed by S-adenosylmethionine synthetase: SAM2 (ACHE_30138S).
2. S-Adenosyl-L-methionine => S-Adenosyl-L-homocysteine. S-Adenosyl-L-methionine + DNA cytosine <=> S-Adenosyl-L-homocysteine + 5-Methylcytosine in DNA (R04858, EC 2.1.1.37). Catalysed by DNA (cytosine-5)-methyltransferase 1: ACHE_50112S.
3. S-Adenosyl-L-homocysteine => L-Homocysteine. S-Adenosyl-L-homocysteine + H2O <=> Adenosine + L-Homocysteine (R00192, EC 3.13.2.1). Catalysed by adenosylhomocysteinase: SAH1 (ACHE_30864S).
4. L-Serine + L-Homocysteine => L-Cystathionine. L-Serine + L-Homocysteine <=> L-Cystathionine + H2O (R01290, EC 4.2.1.22). Catalysed by cystathionine beta-synthase: CYS4 (ACHE_50303A).

[Further reactions]
- L-Cystathionine => L-Cysteine. L-Cystathionine + H2O <=> L-Cysteine + Ammonia + 2-Oxobutanoate (R01001, EC 4.4.1.1). Catalysed by cystathionine gamma-lyase: CYS3 (ACHE_60684S).
- Betaine aldehyde => Betaine. Betaine aldehyde + NAD+ + H2O <=> Betaine + NADH + 2 H+ (R02565, EC 1.2.1.8). Catalysed by betaine-aldehyde dehydrogenase: ACHE_60711S.
- Betaine aldehyde => Betaine. Betaine aldehyde + NADP+ + H2O <=> Betaine + NADPH + 2 H+ (R02566, EC 1.2.1.8). Catalysed by betaine-aldehyde dehydrogenase: ACHE_60711S.
- Tetrahydrofolate + N,N-Dimethylglycine => 5,10-Methylenetetrahydrofolate + Sarcosine. N,N-Dimethylglycine + Tetrahydrofolate + Oxygen <=> Sarcosine + 5,10-Methylenetetrahydrofolate + Hydrogen peroxide (R01564, EC 1.5.3.10). Catalysed by dimethylglycine oxidase: ACHE_20201S.
- Tetrahydrofolate <=> 5,10-Methylenetetrahydrofolate. [Protein]-S8-aminomethyldihydrolipoyllysine + Tetrahydrofolate <=> Dihydrolipoylprotein + 5,10-Methylenetetrahydrofolate + Ammonia (R04125, EC 2.1.2.10). Catalysed by glycine cleavage system T protein (aminomethyltransferase): GCV1 (ACHE_30123A).
- 5,10-Methylenetetrahydrofolate => 5-Methyltetrahydrofolate. 5-Methyltetrahydrofolate + NADP+ <=> 5,10-Methylenetetrahydrofolate + NADPH + H+ (R01224, EC 1.5.1.53). Catalysed by methylenetetrahydrofolate reductase (NADPH): ACHE_40648S, ACHE_50694S.
- 5,10-Methylenetetrahydrofolate <=> Dihydrofolate. dUMP + 5,10-Methylenetetrahydrofolate <=> Dihydrofolate + dTMP (R02101, EC 2.1.1.45). Catalysed by thymidylate synthase: TMP1 (ACHE_31089S).
- Dihydrofolate <=> Tetrahydrofolate. Tetrahydrofolate + NAD+ <=> Dihydrofolate + NADH + H+ (R00936, EC 1.5.1.3). Catalysed by dihydrofolate reductase: DFR1 (ACHE_50442S).
- Dihydrofolate <=> Tetrahydrofolate. Tetrahydrofolate + NADP+ <=> Dihydrofolate + NADPH + H+ (R00939, EC 1.5.1.3). Catalysed by dihydrofolate reductase: DFR1.
- 5,10-Methenyltetrahydrofolate => Folinic acid. Folinic acid <=> 5,10-Methenyltetrahydrofolate + H2O (R02300, EC 2.1.2.10). Catalysed by glycine cleavage system T protein (aminomethyltransferase): GCV1.
- Folinic acid => 5,10-Methenyltetrahydrofolate. ATP + Folinic acid + H+ <=> ADP + Orthophosphate + 5,10-Methenyltetrahydrofolate (R02301, EC 6.3.3.2). Catalysed by 5-formyltetrahydrofolate cyclo-ligase: ACHE_61003A.
- 5,10-Methenyltetrahydrofolate => Tetrahydrofolate. 5'-Phosphoribosylglycinamide + 5,10-Methenyltetrahydrofolate + H2O <=> 5'-Phosphoribosyl-N-formylglycinamide + Tetrahydrofolate (R04326, EC 2.1.2.2). Catalysed by phosphoribosylglycinamide formyltransferase: ACHE_40593A.
- 10-Formyltetrahydrofolate => Tetrahydrofolate. 10-Formyltetrahydrofolate + H2O <=> Formate + Tetrahydrofolate (R00944, EC 3.5.1.10). Catalysed by formyltetrahydrofolate deformylase: ACHE_60073A.
- 10-Formyltetrahydrofolate <=> Tetrahydrofolate. 10-Formyltetrahydrofolate + 5'-Phosphoribosylglycinamide <=> Tetrahydrofolate + 5'-Phosphoribosyl-N-formylglycinamide (R04325, EC 2.1.2.2). Catalysed by phosphoribosylglycinamide formyltransferase: ACHE_40593A.
- 10-Formyltetrahydrofolate <=> Tetrahydrofolate. 10-Formyltetrahydrofolate + 1-(5'-Phosphoribosyl)-5-amino-4-imidazolecarboxamide <=> Tetrahydrofolate + 1-(5'-Phosphoribosyl)-5-formamido-4-imidazolecarboxamide (R04560, EC 2.1.2.3). Catalysed by phosphoribosylaminoimidazolecarboxamide formyltransferase / IMP cyclohydrolase: ADE17 (ACHE_70755S).
- L-Homocysteine => L-Methionine. S-Methyl-L-methionine + L-Homocysteine <=> 2 L-Methionine (R11063, EC 2.1.1.10). Catalysed by homocysteine S-methyltransferase: ACHE_70892S.
- Folate => Tetrahydrofolate. Tetrahydrofolate + 2 NAD+ <=> Folate + 2 NADH + 2 H+ (R00937, EC 1.5.1.3). Catalysed by dihydrofolate reductase: DFR1.
- Folate => Tetrahydrofolate. Tetrahydrofolate + 2 NADP+ <=> Folate + 2 NADPH + 2 H+ (R00940, EC 1.5.1.3). Catalysed by dihydrofolate reductase: DFR1.
- Folate <=> Dihydrofolate. Dihydrofolate + NAD+ <=> Folate + NADH + H+ (R02235, EC 1.5.1.3). Catalysed by dihydrofolate reductase: DFR1.
- Folate <=> Dihydrofolate. Dihydrofolate + NADP+ <=> Folate + NADPH + H+ (R02236, EC 1.5.1.3). Catalysed by dihydrofolate reductase: DFR1.

[Other genes on the map]
- GCV2 (ACHE_31202A): glycine decarboxylase subunit P [K00281; EC 1.4.4.2]
- LPD1 (ACHE_40445S): dihydrolipoamide dehydrogenase precursor [K00382; EC 1.8.1.4]
- GCV3 (ACHE_30312S): glycine cleavage system H-protein subunit [K02437]

[Modules complete in this genome]
- Methionine degradation (M00035)
- C1-unit interconversion, eukaryotes (M00141)
- Cysteine biosynthesis, homocysteine + serine => cysteine (M00338)
- Glycine cleavage system (M00621)
